Amino Acid Metabolism in Halomonas gudaonensis CGMCC 1 6133
Subsystem of EMBL GEMs Halomonas gudaonensis CGMCC 1 6133, a genome-scale metabolic model of Halomonas gudaonensis CGMCC 1 6133. It holds 5 reactions and 6 genes.
The model file names no subsystems; reactions are grouped by the subsystem or pathway that their identifiers have in BiGG, VMH, KEGG or MetaCyc, so a group may be only a fragment of its pathway.

reaction | equation | compartment | EC | gene rule | PMID
L-alanine dehydrogenase | L-Alanine + H2O + Nicotinamide adenine dinucleotide -> H+ + Nicotinamide adenine dinucleotide - reduced + Ammonium + Pyruvate | cytosol | 1.4.1.1 | WP_089683929.1 | -
Carboxyspermidine dehydrogenase | L-Aspartate 4-semialdehyde + H+ + Nicotinamide adenine dinucleotide phosphate - reduced + Putrescine -> H2O + Nicotinamide adenine dinucleotide phosphate + Carboxyspermidine | cytosol | 1.5.1.43 | WP_089686815.1 | -
Carboxynorspermidine decarboxylase | H+ + Carboxyspermidine -> CO2 + Spermidine | cytosol | 4.1.1.96 | WP_089686813.1 | -
Ornithine transacetylase | N2-Acetyl-L-ornithine + L-Glutamate <-> N-Acetyl-L-glutamate + Ornithine | cytosol | 2.3.1.35 | WP_089682272.1 or WP_089683406.1 | -
Phosphoserine:homoserine phosphotransferase | L-Homoserine + O-Phospho-L-serine -> O-Phospho-L-homoserine + L-Serine | cytosol | - | WP_089688291.1 | -

Genes: WP_089683929.1, WP_089686813.1, WP_089686815.1, WP_089682272.1, WP_089683406.1, WP_089688291.1